Betaine biosynthesis via choline pathway in Aspergillus chevalieri

Class: Amine and polyamine biosynthesis. Proteins placed by automatic annotation (unreviewed entries).

Sub-pathway: betaine aldehyde from choline (monooxygenase route)
Step 1 of 1: choline monooxygenase (EC 1.14.15.7). Genes: ACHE_20200S (A0A7R7VI09), ACHE_30504S (A0A7R7VKS2), ACHE_21132A (A0A7R7VKS6), ACHE_60236A (A0A7R7ZPV1)
  choline + 2 reduced [2Fe-2S]-[ferredoxin] + O2 + 2 H(+) = betaine aldehyde hydrate + 2 oxidized [2Fe-2S]-[ferredoxin] + H2O [RHEA:17769]
